L-methionine biosynthesis via salvage pathway in Grimontia celer

Class: Amino-acid biosynthesis. Proteins placed by automatic annotation (unreviewed entries).

Sub-pathway: S-methyl-5-thio-alpha-D-ribose 1-phosphate from S-methyl-5'-thioadenosine (hydrolase route)
Step 1 of 2: adenosylhomocysteine nucleosidase (EC 3.2.2.9); methylthioadenosine nucleosidase (EC 3.2.2.16). Genes: mtnN (GCE9029_04556, A0A128FEG5)
  S-methyl-5'-thioadenosine + H2O = 5-(methylsulfanyl)-D-ribose + adenine [RHEA:13617]
  S-adenosyl-L-homocysteine + H2O = S-(5-deoxy-D-ribos-5-yl)-L-homocysteine + adenine [RHEA:17805]
  5'-deoxyadenosine + H2O = 5-deoxy-D-ribose + adenine [RHEA:29859]
